Sulfur metabolism in Mogibacterium pumilum
Subsystem of 86332.3 (emmamglass/ProbioticsAndWomensHealth), a genome-scale metabolic model of Mogibacterium pumilum. It holds 4 reactions and 3 genes.
The model file names no subsystems; reactions are grouped by the subsystem or pathway that their identifiers have in BiGG, VMH, KEGG or MetaCyc, so a group may be only a fragment of its pathway.
The model names genes by KEGG entries, such as pam:PANA_1376. These are probably homologs, not this organism's own genes.

1. alkanesulfonate, reduced-FMN:oxygen oxidoreductase (rxn07204_c), EC 1.14.14.5
   Alkanesulfonate + FMNH2 + O2 ⇌ FMN + Sulfite + RCHO + H2O  (cytosol)
   Genes: pam:PANA_1376

2. Sulfite Reductase (Ferredoxin) (rxn32796_c), EC 1.8.7.1
   6 H+ + Sulfite + 6 Reducedferredoxin ⇌ H2S + 3 H2O + 6 Oxidizedferredoxin  (cytosol)
   Genes: hhl:Halha_2341

3. 3'-Phospho-5'-Adenylyl Sulfate 3'-Phosphohydrolase (rxn33222_c), EC 3.1.3.7
   H2O + 3-phosphoadenylylsulfate → Phosphate + APS  (cytosol)
   Genes: oho:Oweho_1258

4. L-Homocysteine Hydrogen-Sulfide-Lyase (Deaminating; 2-Oxobutanoate-Forming) (rxn00949_c), EC 4.4.1.2
   H2O + Homocysteine → NH3 + H+ + 2-Oxobutyrate + H2S  (cytosol)